Organism: Afipia felis. Proteins placed by automatic annotation (unreviewed entries).

Sub-pathway: L-homocysteine from S-adenosyl-L-homocysteine
Step 1 of 1: adenosylhomocysteinase (EC 3.13.2.1). Genes: ahcY (BN961_00731, A0A090MM32)
  S-adenosyl-L-homocysteine + H2O = L-homocysteine + adenosine [RHEA:21708]

Pathway: L-homocysteine biosynthesis (amino-acid biosynthesis) in Afipia felis.
